Pentose phosphate pathway in Komagataeibacter swingsii

Class: Carbohydrate degradation. Proteins placed by automatic annotation (unreviewed entries).

Sub-pathway: D-ribose 5-phosphate from D-ribulose 5-phosphate (non-oxidative stage)
Step 1 of 1: ribose-5-phosphate isomerase (EC 5.3.1.6). Genes: rpiA (CFR76_07320, A0A2V4RQE9)
  aldehydo-D-ribose 5-phosphate = D-ribulose 5-phosphate [RHEA:14657]

Sub-pathway: D-glyceraldehyde 3-phosphate and beta-D-fructose 6-phosphate from D-ribose 5-phosphate and D-xylulose 5-phosphate (non-oxidative stage)
Step 2 of 3: transaldolase (EC 2.2.1.2). Genes: tal (CFR76_07290, A0A2V4RJ72), tal (CFR76_12065, A0A2V4RJY7)
  D-sedoheptulose 7-phosphate + D-glyceraldehyde 3-phosphate = D-erythrose 4-phosphate + beta-D-fructose 6-phosphate [RHEA:17053]

Sub-pathway: D-ribulose 5-phosphate from D-glucose 6-phosphate (oxidative stage)
Step 1 of 3: glucose-6-phosphate dehydrogenase (NADP(+)) (EC 1.1.1.49); glucose-6-phosphate dehydrogenase [NAD(P)(+)] (EC 1.1.1.363). Genes: zwf (CFR76_15270, A0A2V4QV38), zwf (CFR76_05675, A0A2V4RN34), zwf (CFR76_07300, A0A2V4SD43)
  D-glucose 6-phosphate + NADP(+) = 6-phospho-D-glucono-1,5-lactone + NADPH + H(+) [RHEA:15841]
Step 2 of 3: 6-phosphogluconolactonase (EC 3.1.1.31). Genes: pgl (CFR76_07315, A0A2V4QZ36)
  6-phospho-D-glucono-1,5-lactone + H2O = 6-phospho-D-gluconate + H(+) [RHEA:12556]

Not placed at a step:
Other members. Genes: gnd (CFR76_07295, A0A2V4R203)
